1,4-dihydroxy-2-naphthoate biosynthesis in Nocardioides cavernaquae

Class: Quinol/quinone metabolism. Proteins placed by automatic annotation (unreviewed entries).

Sub-pathway: 1,4-dihydroxy-2-naphthoate from chorismate
Step 2 of 7: 2-succinyl-5-enolpyruvyl-6-hydroxy-3-cyclohexene-1-carboxylic-acid synthase (EC 2.2.1.9). Genes: menD (D4739_07840, A0A3A5H6G0)
  isochorismate + 2-oxoglutarate + H(+) = 5-enolpyruvoyl-6-hydroxy-2-succinyl-cyclohex-3-ene-1-carboxylate + CO2 [RHEA:25593]
Step 4 of 7: o-succinylbenzoate synthase (EC 4.2.1.113). Genes: menC (D4739_07835, A0A3A5H820)
  (1R,6R)-6-hydroxy-2-succinyl-cyclohexa-2,4-diene-1-carboxylate = 2-succinylbenzoate + H2O [RHEA:10196]
Step 6 of 7: 1,4-dihydroxy-2-naphthoyl-CoA synthase (EC 4.1.3.36). Genes: menB (D4739_06760, A0A3A5H9A6)
  2-succinylbenzoyl-CoA + H(+) = 1,4-dihydroxy-2-naphthoyl-CoA + H2O [RHEA:26562]
